L-valine degradation in Streptomyces actuosus

Class: Amino-acid degradation. Proteins placed by automatic annotation (unreviewed entries).

Member: valine dehydrogenase (NAD(+)) (EC 1.4.1.23). Genes: DMT42_18675 (A0A2U9P4X3)
  L-valine + NAD(+) + H2O = 3-methyl-2-oxobutanoate + NH4(+) + NADH + H(+) [RHEA:30763]
